KBase model GCF_000759535.1: Lysine biosynthesis
Organism: Pseudomonas cremoricolorata
8 reactions and 5 genes.
The model file names no subsystems; reactions are grouped by the subsystem or pathway that their identifiers have in BiGG, VMH, KEGG or MetaCyc, so a group may be only a fragment of its pathway.

reaction | equation | compartment | EC | gene rule | PMID
rxn03012_c0: rxn03012 | L-2-Amino-6-oxopimelate -> H2O + H+ + tetrahydrodipicolinate | cytosol | 3.5.99.- | - | -
rxn03031_c0: Succinyl-CoA:2,3,4,5-tetrahydropyridine-2,6-dicarboxylate N-succinyltransferase | CoA + N-Succinyl-L-2-amino-6-oxopimelate -> H2O + Succinyl-CoA + tetrahydrodipicolinate | cytosol | 2.3.1.117 | LK03_RS10795 | -
rxn01973_c0: N-Succinyl-LL-2,6-diaminoheptanedioate amidohydrolase | H2O + N-Succinyl-L-2,6-diaminopimelate <-> Succinate + LL-2,6-Diaminopimelate | cytosol | 3.5.1.18 | LK03_RS10770 | -
rxn01974_c0: LL-2,6-Diaminoheptanedioate 2-epimerase | LL-2,6-Diaminopimelate <-> meso-2,6-Diaminopimelate | cytosol | 5.1.1.7 | LK03_RS06765 | -
rxn02011_c0: UDP-N-acetylmuramoyl-L-alanyl-D-glutamate:(L)-meso-2,6-diaminoheptanedioate gamma-ligase (ADP-forming) | ATP + meso-2,6-Diaminopimelate + UDP-N-acetylmuramoyl-L-alanyl-D-glutamate -> ADP + Phosphate + H+ + UDP-N-acetylmuramoyl-L-alanyl-D-gamma-glutamyl-meso-2-6-diaminopimelate | cytosol | 6.3.2.13 | LK03_RS09970 | -
rxn03164_c0: UDP-N-acetylmuramoyl-L-alanyl-D-glutamyl-meso-2,6-diaminoheptanedioate:D-alanyl-D-alanine ligase(ADP-forming) | ATP + Ala-Ala + UDP-N-acetylmuramoyl-L-alanyl-D-gamma-glutamyl-meso-2-6-diaminopimelate -> ADP + Phosphate + H+ + UDP-N-acetylmuramoyl-L-alanyl-D-glutamyl-6-carboxy-L-lysyl-D-alanyl- D-alanine | cytosol | 6.3.2.10, 6.3.2.15 | - | -
rxn00313_c0: meso-2,6-diaminoheptanedioate carboxy-lyase (L-lysine-forming) | H+ + meso-2,6-Diaminopimelate -> CO2 + L-Lysine | cytosol | 4.1.1.20 | LK03_RS06770 | -
rxn02929_c0: 2,3,4,5-Tetrahydrodipicolinate:NADP+ oxidoreductase | NADPH + H+ + Dihydrodipicolinate -> NADP + tetrahydrodipicolinate | cytosol | 1.3.1.26 | - | -

Genes: LK03_RS06765, LK03_RS09970, LK03_RS06770, LK03_RS10795, LK03_RS10770